Organism: Thermodesulfobacterium commune DSM 2178. Proteins placed by automatic annotation (unreviewed entries).

Sub-pathway: iminoaspartate from L-aspartate (oxidase route)
Step 1 of 1: L-aspartate oxidase (EC 1.4.3.16). Genes: HL41_00650 (A0A075WXZ9)
  L-aspartate + O2 = iminosuccinate + H2O2 [RHEA:25876]

Sub-pathway: quinolinate from iminoaspartate
Step 1 of 1: quinolinate synthase (EC 2.5.1.72). Genes: nadA (HL41_00275, A0A075WSK8)
  iminosuccinate + dihydroxyacetone phosphate = quinolinate + phosphate + 2 H2O + H(+) [RHEA:25888]

Sub-pathway: nicotinate D-ribonucleotide from quinolinate
Step 1 of 1: nicotinate-nucleotide diphosphorylase (carboxylating) (EC 2.4.2.19). Genes: HL41_01150 (A0A075WRF7)
  nicotinate beta-D-ribonucleotide + CO2 + diphosphate = quinolinate + 5-phospho-alpha-D-ribose 1-diphosphate + 2 H(+) [RHEA:12733]

Sub-pathway: deamido-NAD(+) from nicotinate D-ribonucleotide
Step 1 of 1: nicotinate-nucleotide adenylyltransferase (EC 2.7.7.18). Genes: nadD (HL41_06505, A0A075X083)
  nicotinate beta-D-ribonucleotide + ATP + H(+) = deamido-NAD(+) + diphosphate [RHEA:22860]

Sub-pathway: NAD(+) from deamido-NAD(+) (L-Gln route)
Step 1 of 1: NAD(+) synthase (glutamine-hydrolyzing) (EC 6.3.5.1). Genes: nadE (HL41_03970, A0A075WRQ6)
  deamido-NAD(+) + L-glutamine + ATP + H2O = L-glutamate + AMP + diphosphate + NAD(+) + H(+) [RHEA:24384]

Pathway: NAD(+) biosynthesis (cofactor biosynthesis) in Thermodesulfobacterium commune DSM 2178.
